Organism: Solanum tuberosum
Source: MapMan bin assignment (Mercator4 v7, UniTato)

Genes assigned to this bin (1):
- Soltu.DM.08G002850

MapMan bin: 26 > 6 > 2 > 1
Identifier: 26.6.2.1
Parent bin: External stimuli response > water and drought > stomatal closure signalling
